Phytohormone action > signalling peptides > NCRP (non-cysteine-rich-peptide) category > CEP-peptide activity > CEP-peptide receptor (CEPR)
Brassica napus, MapMan bin assignment (PLAZA 5.0)

Identifier: 11.10.1.3.2
Parent bin: Phytohormone action > signalling peptides > NCRP (non-cysteine-rich-peptide) category > CEP-peptide activity

Genes assigned to this bin (6):
C06p35070, C09p38740, C06p46360, A10p08760, A07p38300, A07p30320
